AGORA2 Bacteroides thetaiotaomicron ERR2230081: Valine, leucine, and isoleucine metabolism
Organism: Bacteroides thetaiotaomicron ERR2230081
24 reactions and 13 genes.

1. (R)-2,3-Dihydroxy-3-methylpentanoate:NADP+ oxidoreductase (23DHMPO), EC 1.1.1.86
   (R)-2,3-Dihydroxy-3-methylpentanoate + Nicotinamide adenine dinucleotide phosphate <=> (R)-3-Hydroxy-3-methyl-2-oxopentanoate + proton + Nicotinamide adenine dinucleotide phosphate - reduced  (cytosol)
   Genes: ERR2230081.contigs.RAST.CDS.3826

2. (S)-2-Aceto-2-hydroxybutanoate isomerase (2AHBUTI), EC 1.1.1.86, 5.4.99.3
   (S)-2-Aceto-2-hydroxybutanoate <=> (R)-3-Hydroxy-3-methyl-2-oxopentanoate  (cytosol)
   Genes: ERR2230081.contigs.RAST.CDS.3826

3. dihydroxy-acid dehydratase (2,3-dihydroxy-3-methylbutanoate) (DHAD1), EC 4.2.1.9
   (R)-2,3-Dihydroxy-3-methylbutanoate => 3-methyl-2-oxobutanoate + Water  (cytosol)
   Genes: ERR2230081.contigs.RAST.CDS.3822

4. 3-methyl-2-oxobutanoate synthase (3MOBS), EC 2.3.3.13, 4.1.3.12
   3-Carboxy-3-hydroxy-4-methylpentanoate + Coenzyme A + proton <=> 3-methyl-2-oxobutanoate + Acetyl-CoA + Water  (cytosol)
   Genes: ERR2230081.contigs.RAST.CDS.1726

5. Valine Transaminase (VALTA), EC 2.6.1.42, 2.6.1.6
   2-Oxoglutarate + L-valine <=> 3-methyl-2-oxobutanoate + L-glutamate  (cytosol)
   Genes: ERR2230081.contigs.RAST.CDS.3494

6. Valine-pyruvate aminotransferase, reversible (VPAMTr), EC 2.6.1.66
   Pyruvate + L-valine <=> 3-methyl-2-oxobutanoate + L-alanine  (cytosol)
   Genes: ERR2230081.contigs.RAST.CDS.2810

7. Isoleucine Transaminase (ILETA), EC 2.6.1.42
   2-Oxoglutarate + L-isoleucine <=> 3-methyl-2-oxopentanoate + L-glutamate  (cytosol)
   Genes: ERR2230081.contigs.RAST.CDS.3494

8. 2-oxoisovalerate dehydrogenase (acylating; 3-methyl-2-oxopentanoate) (OIVD3), EC 1.2.1.25
   3-methyl-2-oxopentanoate + Coenzyme A + Nicotinamide adenine dinucleotide => 2-methylbutanoyl-CoA(4-) + Carbon dioxide + Nicotinamide adenine dinucleotide - reduced  (cytosol)

9. Leucine Transaminase (LEUTA), EC 2.6.1.42, 2.6.1.6, 2.6.1.67
   2-Oxoglutarate + L-leucine <=> 4-methyl-2-oxopentanoate + L-glutamate  (cytosol)
   Genes: ERR2230081.contigs.RAST.CDS.3494

10. 2-oxoisovalerate dehydrogenase (acylating; 4-methyl-2-oxopentaoate) (OIVD1r), EC 1.2.1.25
   4-methyl-2-oxopentanoate + Coenzyme A + Nicotinamide adenine dinucleotide <=> Carbon dioxide + Isovaleryl-CoA + Nicotinamide adenine dinucleotide - reduced  (cytosol)

11. Dihydroxy-acid dehydratase (2,3-dihydroxy-3-methylpentanoate) (DHAD2), EC 4.2.1.9
   (R)-2,3-Dihydroxy-3-methylpentanoate => 3-methyl-2-oxopentanoate + Water  (cytosol)
   Genes: ERR2230081.contigs.RAST.CDS.3822

12. 3-isopropylmalate dehydrogenase (EC 1.1.1.85) (IPMDr)
   3-Carboxy-2-hydroxy-4-methylpentanoate + Nicotinamide adenine dinucleotide <=> 3-Carboxy-4-methyl-2-oxopentanoate + proton + Nicotinamide adenine dinucleotide - reduced  (cytosol)
   Genes: ERR2230081.contigs.RAST.CDS.1730

13. 2-Oxo-4-methyl-3-carboxypentanoate decarboxylation (OMCDC), EC 1.1.1.85
   3-Carboxy-4-methyl-2-oxopentanoate + proton => 4-methyl-2-oxopentanoate + Carbon dioxide  (cytosol)

14. 3-isopropylmalate dehydratase (IPPMIa), EC 4.2.1.33
   3-Carboxy-2-hydroxy-4-methylpentanoate <=> 2-Isopropylmaleate + Water  (cytosol)
   Genes: ERR2230081.contigs.RAST.CDS.1728 or ERR2230081.contigs.RAST.CDS.1727 or (ERR2230081.contigs.RAST.CDS.1728 and ERR2230081.contigs.RAST.CDS.1727)

15. 2-isopropylmalate hydratase (IPPMIb), EC 4.2.1.33
   2-Isopropylmaleate + Water <=> 3-Carboxy-3-hydroxy-4-methylpentanoate  (cytosol)
   Genes: ERR2230081.contigs.RAST.CDS.1728 or ERR2230081.contigs.RAST.CDS.1727 or (ERR2230081.contigs.RAST.CDS.1728 and ERR2230081.contigs.RAST.CDS.1727)

16. ketol-acid reductoisomerase (2,3-dihydroxy-3-methylbutanoate) (KARA1), EC 1.1.1.86
   (R)-2,3-Dihydroxy-3-methylbutanoate + Nicotinamide adenine dinucleotide phosphate <=> (S)-2-Acetolactate + proton + Nicotinamide adenine dinucleotide phosphate - reduced  (cytosol)
   Genes: ERR2230081.contigs.RAST.CDS.3826

17. 2-Acetolactate pyruvate-lyase (carboxylating) (ACLS_b), EC 2.2.1.6
   (S)-2-Acetolactate + Thiamine diphosphate <=> Hydroxy ethyl Thiamin diphosphate + Pyruvate  (cytosol)
   Genes: ERR2230081.contigs.RAST.CDS.3824 and ERR2230081.contigs.RAST.CDS.3823

18. (S)-2-Aceto-2-hydroxybutanoate pyruvate-lyase (carboxylating) (ACHBPL), EC 2.2.1.6
   2-Oxobutanoate + Hydroxy ethyl Thiamin diphosphate <=> (S)-2-Aceto-2-hydroxybutanoate + Thiamine diphosphate  (cytosol)
   Genes: ERR2230081.contigs.RAST.CDS.3824 and ERR2230081.contigs.RAST.CDS.3823

19. pyruvatethiamin diphosphate acetaldehydetransferase (ACLS_a), EC 2.2.1.6
   proton + Pyruvate + Thiamine diphosphate => Carbon dioxide + Hydroxy ethyl Thiamin diphosphate  (cytosol)
   Genes: ERR2230081.contigs.RAST.CDS.3824 and ERR2230081.contigs.RAST.CDS.3823

20. (S)-2-Acetolactate isomerase (ALACI), EC 5.4.99.3, 1.1.1.86
   (S)-2-Acetolactate <=> 2-Oxo-3-hydroxyisovalerate  (cytosol)
   Genes: ERR2230081.contigs.RAST.CDS.3826

21. ketol-acid reductoisomerase (2,3-dihydroxy-3-methylbutanoate) (KARA3), EC 1.1.1.86
   (R)-2,3-Dihydroxy-3-methylbutanoate + Nicotinamide adenine dinucleotide phosphate <=> 2-Oxo-3-hydroxyisovalerate + proton + Nicotinamide adenine dinucleotide phosphate - reduced  (cytosol)
   Genes: ERR2230081.contigs.RAST.CDS.3826

22. Leucine oxidation by gut bacteria (LEUO)
   2 Water + 3 L-leucine => Carbon dioxide + 2 Isocaproate + Isovalerate, 3-Methylbutanoate + 3 Ammonium  (cytosol)

23. Methylmalonyl Coenzyme A Decarboxylase (MMCD), EC 4.1.1.9
   proton + (S)-methylmalonyl-CoA(5-) => Carbon dioxide + Propanoyl-CoA  (cytosol)
   Genes: (ERR2230081.contigs.RAST.CDS.1931 or ERR2230081.contigs.RAST.CDS.5088) or ERR2230081.contigs.RAST.CDS.1928

24. Valine oxidation by gut bacteria (VALO)
   4 Water + 5 L-valine => Carbon dioxide + proton + 6 Isobutyrate, 2-Methylpropanoate + 5 Ammonium  (cytosol)

Genes: ERR2230081.contigs.RAST.CDS.3826, ERR2230081.contigs.RAST.CDS.1726, ERR2230081.contigs.RAST.CDS.3824, ERR2230081.contigs.RAST.CDS.3823, ERR2230081.contigs.RAST.CDS.3822, ERR2230081.contigs.RAST.CDS.3494, ERR2230081.contigs.RAST.CDS.1730, ERR2230081.contigs.RAST.CDS.1728, ERR2230081.contigs.RAST.CDS.1727, ERR2230081.contigs.RAST.CDS.1931, ERR2230081.contigs.RAST.CDS.5088, ERR2230081.contigs.RAST.CDS.1928, ERR2230081.contigs.RAST.CDS.2810